Starch and sucrose metabolism - Piscinibacter gummiphilus
KEGG pathway rgu00500
Organism: Piscinibacter gummiphilus (Prokaryotes > Bacteria > Betaproteobacteria > Piscinibacter)
Genes are placed on KEGG's reference pathway by orthology. The organism may not use every step.
Class: Metabolism > Carbohydrate metabolism

[Reactions]
* D-Glucose 1-phosphate => UDP-glucose. UTP + D-Glucose 1-phosphate <=> Diphosphate + UDP-glucose (R00289, EC 2.7.7.9). Catalysed by UTP--glucose-1-phosphate uridylyltransferase: A4W93_20590.
* Starch => D-Glucose 1-phosphate. Starch + Orthophosphate <=> Amylose + D-Glucose 1-phosphate (R02111, EC 2.4.1.1). Catalysed by pullulanase: A4W93_04125.
* D-Glucose 1-phosphate => CDP-glucose. CTP + D-Glucose 1-phosphate <=> Diphosphate + CDP-glucose (R00956, EC 2.7.7.33). Catalysed by glucose-1-phosphate cytidylyltransferase: A4W93_15755.
* D-Glucose => D-Glucose 6-phosphate. ATP + D-Glucose <=> ADP + D-Glucose 6-phosphate (R00299, EC 2.7.1.2). Catalysed by glucokinase: A4W93_04245, A4W93_04290.
* D-Glucose 6-phosphate <=> D-Fructose 6-phosphate (R00771, EC 5.3.1.9). Catalysed by glucose-6-phosphate isomerase: A4W93_05860.
* UDP-glucose + D-Glucose 6-phosphate => alpha,alpha'-Trehalose 6-phosphate. UDP-glucose + alpha-D-Glucose 6-phosphate <=> UDP + alpha,alpha'-Trehalose 6-phosphate (R02737, EC 2.4.1.15). Catalysed by trehalose 6-phosphate synthase: A4W93_25090.
* alpha,alpha'-Trehalose 6-phosphate => alpha,alpha-Trehalose. alpha,alpha'-Trehalose 6-phosphate + H2O <=> alpha,alpha-Trehalose + Orthophosphate (R02778, EC 3.1.3.12). Catalysed by trehalose 6-phosphate phosphatase: A4W93_25095.
* Cellulose => Cellobiose. Cellulose + H2O <=> Cellulose + Cellobiose (R02886, EC 3.2.1.91). Catalysed by cellulose 1,4-beta-cellobiosidase: A4W93_17315.
* Cellobiose => D-Glucose. Cellobiose + H2O <=> 2 D-Glucose (R00306, EC 3.2.1.21). Catalysed by beta-glucosidase: A4W93_04095, A4W93_04230, A4W93_23665; beta-glucosidase: A4W93_06545, A4W93_08745, A4W93_14355, A4W93_14585.
* Cellulose => Cellodextrin. Cellulose + H2O <=> Cellulose + Cellodextrin (R11307, EC 3.2.1.4). Catalysed by endoglucanase: A4W93_17310.
* Cellodextrin => Cellobiose + D-Glucose. Cellodextrin + (n-2) H2O <=> (n-2) D-Glucose + Cellobiose (R02887, EC 3.2.1.21). Catalysed by beta-glucosidase: A4W93_04095, A4W93_04230, A4W93_23665; beta-glucosidase: A4W93_06545, A4W93_08745, A4W93_14355, A4W93_14585.
* Cellodextrin <=> Cellobiose (R11308, EC 3.2.1.4, 3.2.1.91). Catalysed by endoglucanase: A4W93_17310; cellulose 1,4-beta-cellobiosidase: A4W93_17315.
* Starch <=> Dextrin + Maltose (R02112, EC 3.2.1.1). Catalysed by alpha-amylase: A4W93_04195, A4W93_04250, A4W93_16905, A4W93_22155.
* Maltose => D-Glucose. Maltose + H2O <=> 2 D-Glucose (R00028, EC 3.2.1.20). Catalysed by alpha-glucosidase: A4W93_04055, A4W93_04280.
* Maltodextrin => Maltose. Maltodextrin + H2O <=> Maltose (R11262, EC 3.2.1.1). Catalysed by alpha-amylase: A4W93_04195, A4W93_04250, A4W93_16905, A4W93_22155.
* Sucrose => D-Glucose + D-Fructose. Sucrose + H2O <=> D-Fructose + D-Glucose (R00801, EC 3.2.1.20). Catalysed by alpha-glucosidase: A4W93_04055, A4W93_04280.
* D-Fructose => D-Fructose 6-phosphate. ATP + D-Fructose <=> ADP + D-Fructose 6-phosphate (R00760, EC 2.7.1.4). Catalysed by fructokinase: A4W93_14695.
* beta-D-Glucoside => D-Glucose. beta-D-Glucoside + H2O <=> D-Glucose + ROH (R03527, EC 3.2.1.21). Catalysed by beta-glucosidase: A4W93_04095, A4W93_04230, A4W93_23665; beta-glucosidase: A4W93_06545, A4W93_08745, A4W93_14355, A4W93_14585.
